Ubiquinone and other terpenoid-quinone biosynthesis - Vibrio tapetis subsp. tapetis
KEGG pathway vta00130
Organism: Vibrio tapetis subsp. tapetis (Prokaryotes > Bacteria > other Gammaproteobacteria > Vibrio)
Derived from the reference map by orthology, which does not show that the pathway is active here.
Class: Metabolism > Metabolism of cofactors and vitamins

Ubiquinone (UQ), also called coenzyme Q, and plastoquinone (PQ) are electron carriers in oxidative phosphorylation and photosynthesis, respectively. The quinoid nucleus of ubiquinone is derived from the shikimate pathway; 4-hydroxybenzoate is directly formed from chorismate in bacteria, while it can be formed from either chorismate or tyrosine in yeast. The following biosynthesis of terpenoid moiety involves reactions of prenylation, decarboxylation, and three hydroxylations alternating with three methylations. The order of these reactions are somewhat different between bacteria and yeast. Phylloquinone (vitamin K1), menaquinone (vitamin K2), and tocopherol (vitamin E) are fat-soluble vitamins. Phylloquinone is a compound present in all photosynthetic plants serving as a cofactor for photosystem I-mediated electron transport. Menaquinone is an obligatory component of the electron-transfer pathway in bacteria.

## Menaquinone biosynthesis, chorismate (+ polyprenyl-PP) => menaquinol (module M00116, complete in this genome)
1) Chorismate <=> Isochorismate (R01717, EC 5.4.4.2). Catalysed by isochorismate synthase: vibC (B1379); menaquinone-specific isochorismate synthase: menF (A1986).
2) Isochorismate => 2-Succinyl-5-enolpyruvyl-6-hydroxy-3-cyclohexene-1-carboxylate. Isochorismate + 2-Oxoglutarate <=> 2-Succinyl-5-enolpyruvyl-6-hydroxy-3-cyclohexene-1-carboxylate + CO2 (R08165, EC 2.2.1.9). Catalysed by 2-succinyl-5-enolpyruvyl-6-hydroxy-3-cyclohexene-1-carboxylate synthase: menD (A1985).
3) 2-Succinyl-5-enolpyruvyl-6-hydroxy-3-cyclohexene-1-carboxylate => (1R,6R)-6-Hydroxy-2-succinylcyclohexa-2,4-diene-1-carboxylate. 2-Succinyl-5-enolpyruvyl-6-hydroxy-3-cyclohexene-1-carboxylate <=> (1R,6R)-6-Hydroxy-2-succinylcyclohexa-2,4-diene-1-carboxylate + Pyruvate (R08166, EC 4.2.99.20). Catalysed by 2-succinyl-6-hydroxy-2,4-cyclohexadiene-1-carboxylate synthase: yfbB (A1984).
4) (1R,6R)-6-Hydroxy-2-succinylcyclohexa-2,4-diene-1-carboxylate => 2-Succinylbenzoate. 2-Succinylbenzoate + H2O <=> (1R,6R)-6-Hydroxy-2-succinylcyclohexa-2,4-diene-1-carboxylate (R04031, EC 4.2.1.113). Catalysed by o-succinylbenzoate synthase: menC (A1982).
5) 2-Succinylbenzoate => 2-Succinylbenzoyl-CoA. ATP + 2-Succinylbenzoate + CoA <=> AMP + Diphosphate + 2-Succinylbenzoyl-CoA (R04030, EC 6.2.1.26). Catalysed by o-succinylbenzoate---CoA ligase: A1981.
6) 2-Succinylbenzoyl-CoA <=> 1,4-Dihydroxy-2-naphthoyl-CoA. 2-Succinylbenzoyl-CoA <=> 1,4-Dihydroxy-2-naphthoyl-CoA + H2O (R07263, EC 4.1.3.36). Catalysed by naphthoate synthase: menB (A1983).
7) 1,4-Dihydroxy-2-naphthoyl-CoA => 1,4-Dihydroxy-2-naphthoate. 1,4-Dihydroxy-2-naphthoyl-CoA + H2O <=> 1,4-Dihydroxy-2-naphthoate + CoA (R07262, EC 3.1.2.28). Catalysed by 1,4-dihydroxy-2-naphthoyl-CoA hydrolase: ydiI (B1648).
8) 1,4-Dihydroxy-2-naphthoate + all-trans-Polyprenyl diphosphate => Demethylmenaquinol. all-trans-Polyprenyl diphosphate + 1,4-Dihydroxy-2-naphthoate <=> Demethylmenaquinol + Diphosphate + CO2 (R10757, EC 2.5.1.74). Catalysed by 1,4-dihydroxy-2-naphthoate polyprenyltransferase: menA (A2861).
9) Demethylmenaquinol => Menaquinol. Demethylmenaquinol + S-Adenosyl-L-methionine <=> Menaquinol + S-Adenosyl-L-homocysteine (R09736, EC 2.1.1.163). Catalysed by demethylmenaquinone methyltransferase / 2-methoxy-6-polyprenyl-1,4-benzoquinol methylase: ubiE (A3150).

## Ubiquinone biosynthesis, prokaryotes, chorismate (+ polyprenyl-PP) => ubiquinol (module M00117, complete in this genome)
1) Chorismate <=> 4-Hydroxybenzoate. 4-Hydroxybenzoate + Pyruvate <=> Chorismate (R01302, EC 4.1.3.40). Catalysed by chorismate lyase: ubiC (A3429).
2) 4-Hydroxybenzoate + all-trans-Polyprenyl diphosphate => 4-Hydroxy-3-polyprenylbenzoate. all-trans-Polyprenyl diphosphate + 4-Hydroxybenzoate <=> 4-Hydroxy-3-polyprenylbenzoate + Diphosphate (R05000, EC 2.5.1.39). Catalysed by 4-hydroxybenzoate polyprenyltransferase: ubiA (A3430).
3) 4-Hydroxy-3-polyprenylbenzoate => 2-Polyprenylphenol. 2-Polyprenylphenol + CO2 <=> 4-Hydroxy-3-polyprenylbenzoate (R04985, EC 4.1.1.98). Catalysed by 4-hydroxy-3-polyprenylbenzoate decarboxylase: ubiD (A3352); flavin prenyltransferase: A2661.
4) 2-Polyprenylphenol => 2-Polyprenyl-6-hydroxyphenol. 2-Polyprenylphenol + NADPH + H+ + Oxygen <=> 2-Polyprenyl-6-hydroxyphenol + NADP+ + H2O (R08768, EC 1.14.13.240). Catalysed by 2-polyprenylphenol 6-hydroxylase: visC (A0062).
5) 2-Polyprenyl-6-hydroxyphenol => 2-Polyprenyl-6-methoxyphenol. 2-Polyprenyl-6-hydroxyphenol + S-Adenosyl-L-methionine <=> 2-Polyprenyl-6-methoxyphenol + S-Adenosyl-L-homocysteine (R08769, EC 2.1.1.222). Catalysed by 2-polyprenyl-6-hydroxyphenyl methylase / 3-demethylubiquinone-9 3-methyltransferase: ubiG (A0410).
6) 2-Polyprenyl-6-methoxyphenol => 2-Methoxy-6-all-trans-polyprenyl-1,4-benzoquinol. 2-Polyprenyl-6-methoxyphenol + Oxygen <=> 2-Methoxy-6-all-trans-polyprenyl-1,4-benzoquinol + H2O (R12658, EC 1.14.13.-). Catalysed by 2-octaprenyl-6-methoxyphenol hydroxylase: ubiH (A0061).
7) 2-Methoxy-6-all-trans-polyprenyl-1,4-benzoquinol => 5-Methoxy-2-methyl-3-(all-trans-polyprenyl)benzene-1,4-diol. S-Adenosyl-L-methionine + 2-Methoxy-6-all-trans-polyprenyl-1,4-benzoquinol <=> S-Adenosyl-L-homocysteine + 5-Methoxy-2-methyl-3-(all-trans-polyprenyl)benzene-1,4-diol (R09737, EC 2.1.1.201). Catalysed by demethylmenaquinone methyltransferase / 2-methoxy-6-polyprenyl-1,4-benzoquinol methylase: ubiE.
8) 5-Methoxy-2-methyl-3-(all-trans-polyprenyl)benzene-1,4-diol => 3-Demethylubiquinol. 5-Methoxy-2-methyl-3-(all-trans-polyprenyl)benzene-1,4-diol + Reduced acceptor + Oxygen <=> 3-Demethylubiquinol + Acceptor + H2O (R12067, EC 1.14.99.60). Catalysed by 3-demethoxyubiquinol 3-hydroxylase: ubiF (A1423).
9) 3-Demethylubiquinol => Ubiquinol. S-Adenosyl-L-methionine + 3-Demethylubiquinol <=> S-Adenosyl-L-homocysteine + Ubiquinol (R12657, EC 2.1.1.64). Catalysed by 2-polyprenyl-6-hydroxyphenyl methylase / 3-demethylubiquinone-9 3-methyltransferase: ubiG.

## Further reactions
  Phylloquinone => Phylloquinol. Phylloquinone + NADH + H+ <=> Phylloquinol + NAD+ (R03816, EC 1.6.5.2). Catalysed by NAD(P)H dehydrogenase (quinone): A1845.
  Links 2-Polyprenyl-3-methyl-6-methoxy-1,4-benzoquinone and 2-Polyprenyl-3-methyl-5-hydroxy-6-methoxy-1,4-benzoquinone. 2-Polyprenyl-3-methyl-6-methoxy-1,4-benzoquinone + Reduced acceptor + Oxygen <=> 2-Polyprenyl-3-methyl-5-hydroxy-6-methoxy-1,4-benzoquinone + Acceptor + H2O (R08775, EC 1.14.13.-). Catalysed by 3-demethoxyubiquinol 3-hydroxylase: ubiF.
  Menaquinone => Menaquinol. Menaquinone + H+ + NADH <=> Menaquinol + NAD+ (R02964, EC 1.6.5.2). Catalysed by NAD(P)H dehydrogenase (quinone): A1845.
  3-(4-Hydroxyphenyl)pyruvate => Homogentisate. 3-(4-Hydroxyphenyl)pyruvate + Oxygen <=> Homogentisate + CO2 (R02521, EC 1.13.11.27). Catalysed by 4-hydroxyphenylpyruvate dioxygenase: vllY (A0588).
  2-Polyprenyl-6-methoxyphenol + Oxygen <=> 2-Polyprenyl-6-methoxy-1,4-benzoquinone + H2O (R08773, EC 1.14.13.-). Catalysed by 2-octaprenyl-6-methoxyphenol hydroxylase: ubiH.
  2-Polyprenyl-6-methoxy-1,4-benzoquinone + S-Adenosyl-L-methionine <=> 2-Polyprenyl-3-methyl-6-methoxy-1,4-benzoquinone + S-Adenosyl-L-homocysteine (R08774). Catalysed by demethylmenaquinone methyltransferase / 2-methoxy-6-polyprenyl-1,4-benzoquinol methylase: ubiE.

## Modules complete in this genome
  Menaquinone biosynthesis, chorismate (+ polyprenyl-PP) => menaquinol (M00116)
  Ubiquinone biosynthesis, prokaryotes, chorismate (+ polyprenyl-PP) => ubiquinol (M00117)
  Ubiquinone biosynthesis, O2-independent, prokaryotes, chorismate (+ polyprenyl-PP) => ubiquinol (M00989)
